AMP biosynthesis via de novo pathway in Butyrivibrio proteoclasticus

Class: Purine metabolism. Proteins placed by automatic annotation (unreviewed entries).

Sub-pathway: AMP from IMP
Step 1 of 2: adenylosuccinate synthase (EC 6.3.4.4). Genes: purA (SAMN04487928_13336, A0A1I5XJN5)
  IMP + L-aspartate + GTP = N(6)-(1,2-dicarboxyethyl)-AMP + GDP + phosphate + 2 H(+) [RHEA:15753]
Step 2 of 2: adenylosuccinate lyase (EC 4.3.2.2). Genes: SAMN04487928_12157 (A0A1I5WAI4)
  N(6)-(1,2-dicarboxyethyl)-AMP = fumarate + AMP [RHEA:16853]
  (2S)-2-[5-amino-1-(5-phospho-beta-D-ribosyl)imidazole-4-carboxamido]succinate = 5-amino-1-(5-phospho-beta-D-ribosyl)imidazole-4-carboxamide + fumarate [RHEA:23920]
